One subsystem of Oceanobacillus_SEED_model (itsamit/GCM), a genome-scale metabolic model of Oceanobacillus sp. 143: 4 reactions and 14 genes.
The model file names no subsystems; reactions are grouped by the subsystem or pathway that their identifiers have in BiGG, VMH, KEGG or MetaCyc, so a group may be only a fragment of its pathway.

reaction | equation | compartment | EC | gene rule | PMID
glycerol NAD plus 2 oxidoreductase | NAD + Glycerol <-> NADH + H+ + Glycerone | cytosol_0 | 1.1.1.6 | fig|6666666.1000604.peg.5260 or fig|6666666.1000604.peg.5261 or fig|6666666.1000604.peg.5261 or fig|6666666.1000604.peg.5260 | -
ATP:glycerol 3-phosphotransferase | ATP + Glycerol <-> ADP + H+ + Glycerol-3-phosphate | cytosol_0 | 2.7.1.30 | fig|6666666.1000604.peg.4569 or fig|6666666.1000604.peg.4568 | -
Glycerol:NAD+ oxidoreductase | NAD + Glycerol <-> NADH + H+ + D-Glyceraldehyde | cytosol_0 | 1.1.1.-, 1.1.1.1, 1.1.1.21 | fig|6666666.1000604.peg.4918 or fig|6666666.1000604.peg.2639 or fig|6666666.1000604.peg.1793 or fig|6666666.1000604.peg.2637 or fig|6666666.1000604.peg.2638 | -
D-Glyceraldehyde:NAD+ oxidoreductase | H2O + NAD + D-Glyceraldehyde -> NADH + 2 H+ + Glycerate | cytosol_0 | 1.2.1.3 | fig|6666666.1000604.peg.464 or fig|6666666.1000604.peg.1435 or fig|6666666.1000604.peg.3500 or fig|6666666.1000604.peg.1906 or fig|6666666.1000604.peg.3501 | -

Subsystem: Glycerolipid metabolism